# Sulfur metabolism - Candidatus Methanomassiliicoccus intestinalis Issoire-Mx1
KEGG pathway mer00920
Organism: Candidatus Methanomassiliicoccus intestinalis Issoire-Mx1 (Prokaryotes > Archaea > Thermoplasmatota > Methanomassiliicoccus)
Genes are placed on KEGG's reference pathway by orthology. The organism may not use every step.
Class: Metabolism > Energy metabolism

Cysteine biosynthesis, serine => cysteine (module M00021, complete in this genome):
(1) L-Serine => O-Acetyl-L-serine. L-Serine + Acetyl-CoA <=> O-Acetyl-L-serine + CoA (R00586, EC 2.3.1.30). Catalysed by serine O-acetyltransferase: MMINT_08710.
(2) O-Acetyl-L-serine + Hydrogen sulfide => L-Cysteine. O-Acetyl-L-serine + Hydrogen sulfide <=> L-Cysteine + Acetate (R00897, EC 2.5.1.47). Catalysed by cysteine synthase: MMINT_11280.

Further reactions:
- 3'-Phosphoadenylyl sulfate => Sulfite. Thioredoxin + 3'-Phosphoadenylyl sulfate <=> Thioredoxin disulfide + Sulfite + Adenosine 3',5'-bisphosphate (R02021, EC 1.8.4.8). Catalysed by phosphoadenosine phosphosulfate reductase: MMINT_03110, MMINT_07880.
- L-Homoserine => O-Succinyl-L-homoserine. Succinyl-CoA + L-Homoserine <=> CoA + O-Succinyl-L-homoserine (R01777, EC 2.3.1.46). Catalysed by homoserine O-succinyltransferase/O-acetyltransferase: MMINT_11300.

Other genes on the map:
- MMINT_17580: NMT1/THI5 like domain protein [K15553]
- MMINT_17570: ABC-type nitrate/sulfonate/bicarbonate transport system, permease component [K15554]
- MMINT_17560: ABC transporter related protein [K15555; EC 7.6.2.14]

Modules complete in this genome:
- Cysteine biosynthesis, serine => cysteine (M00021)
